Organism: Erigeron canadensis
Source: MapMan bin assignment (PLAZA 5.0)

Genes assigned to this bin (1):
- ECA234G2427

MapMan bin: Coenzyme metabolism > lipoic acid biosynthesis > lipoate synthase
Identifier: 7.15.1
Parent bin: Coenzyme metabolism > lipoic acid biosynthesis
